L-phenylalanine degradation in Brevundimonas variabilis

Class: Amino-acid degradation. Proteins placed by automatic annotation (unreviewed entries).

Sub-pathway: acetoacetate and fumarate from L-phenylalanine
Step 1 of 6: phenylalanine 4-monooxygenase (EC 1.14.16.1). Genes: GGR13_002602 (A0A7W9FF65)
  (6R)-L-erythro-5,6,7,8-tetrahydrobiopterin + L-phenylalanine + O2 = (4aS,6R)-4a-hydroxy-L-erythro-5,6,7,8-tetrahydrobiopterin + L-tyrosine [RHEA:20273]
Step 4 of 6: homogentisate 1,2-dioxygenase (EC 1.13.11.5). Genes: hmgA (GGR13_000538, A0A7W9CGA0)
  homogentisate + O2 = 4-maleylacetoacetate + H(+) [RHEA:15449]
